Lipopolysaccharide biosynthesis in Martelella mediterranea DSM 17316

Class: Bacterial outer membrane biogenesis. Proteins placed by automatic annotation (unreviewed entries).

Member: 3-deoxy-8-phosphooctulonate synthase (EC 2.5.1.55). Genes: kdsA (Mame_02755, A0A1U9Z350)
  D-arabinose 5-phosphate + phosphoenolpyruvate + H2O = 3-deoxy-alpha-D-manno-2-octulosonate-8-phosphate + phosphate [RHEA:14053]
